A KEGG organism pathway
Organism: Pseudomonas phoenicis 1P02AnB
Projected from a reference pathway through KEGG orthologs, so not all of it need apply to this organism.
Only part of this genome's gene assignments is listed here.

## Reactions
Sulfate => Adenylyl sulfate. ATP + Sulfate <=> Diphosphate + Adenylyl sulfate (R00529, EC 2.7.7.4). Catalysed by sulfate adenylyltransferase subunit 2: cysD (AA0Z93_11655).
(2S,4S)-4-Hydroxy-2,3,4,5-tetrahydrodipicolinate => 2,3,4,5-Tetrahydrodipicolinate. 2,3,4,5-Tetrahydrodipicolinate + NAD+ + H2O <=> (2S,4S)-4-Hydroxy-2,3,4,5-tetrahydrodipicolinate + NADH + H+ (R04198, EC 1.17.1.8). Catalysed by 4-hydroxy-tetrahydrodipicolinate reductase: dapB (AA0Z93_04040).
(2S,4S)-4-Hydroxy-2,3,4,5-tetrahydrodipicolinate => 2,3,4,5-Tetrahydrodipicolinate. 2,3,4,5-Tetrahydrodipicolinate + NADP+ + H2O <=> (2S,4S)-4-Hydroxy-2,3,4,5-tetrahydrodipicolinate + NADPH + H+ (R04199, EC 1.17.1.8). Catalysed by 4-hydroxy-tetrahydrodipicolinate reductase: dapB.

This pathway is Monobactam biosynthesis - Pseudomonas phoenicis 1P02AnB.
KEGG pathway pphz00261
Class: Metabolism > Biosynthesis of other secondary metabolites
